EMBL GEMs Desulforhopalus singaporensis DSM 12130: Galactose metabolism
Organism: Desulforhopalus singaporensis DSM 12130
3 reactions and 1 gene.
The model file names no subsystems; reactions are grouped by the subsystem or pathway that their identifiers have in BiGG, VMH, KEGG or MetaCyc, so a group may be only a fragment of its pathway.

- Alpha-D-Galactose 1-phosphate + H+ + UTP ⇌ Diphosphate + UDPgalactose in the cytosol. Galactose 1 phosphate uridylyltransferase (EC 2.7.7.64), encoded by WP_092222455.1.
- H2O + Tryptophanyl-beta-D-glucuronide → D-Glucuronate + H+ + L-Tryptophan in the cytosol. Beta-glucuronidase (tryptophanyl), no gene assigned.
- L-Tryptophan + UDP-D-glucuronate ⇌ UDP + Tryptophanyl-beta-D-glucuronide in the cytosol. Glucuronosyltransferase (tryptophanyl), no gene assigned.